Nucleotide excision repair - Thermodesulfobium narugense
KEGG pathway tnr03420
Organism: Thermodesulfobium narugense (Prokaryotes > Bacteria > Thermodesulfobiota > Thermodesulfobium)
Derived from the reference map by orthology, which does not show that the pathway is active here.
Only part of this genome's gene assignments is listed here.
Class: Genetic Information Processing > Replication and repair

## Genes
  Thena_1375: UvrD/REP helicase [K03657; EC 5.6.2.4]
  Thena_0276: transcription-repair coupling factor [K03723; EC 5.6.2.4]
